Fatty acid biosynthesis - Nocardia tengchongensis
KEGG pathway ntc00061
Organism: Nocardia tengchongensis (Prokaryotes > Bacteria > Actinomycetota > Nocardia)
The steps and any description are KEGG's general ones. This genome's genes are matched to them by orthology.
Class: Metabolism > Lipid metabolism

Fatty acid biosynthesis, elongation (module M00083, complete in this genome)
1) Acetyl-[acyl-carrier protein] + Malonyl-[acyl-carrier protein] => Acetoacetyl-[acp]. Acetyl-[acyl-carrier protein] + Malonyl-[acyl-carrier protein] <=> Acetoacetyl-[acp] + CO2 + Acyl-carrier protein (R04355, EC 2.3.1.179, 2.3.1.-). Catalysed by 3-oxoacyl-[acyl-carrier-protein] synthase II: KHQ06_14565, KHQ06_14570, KHQ06_18585, KHQ06_14580; fatty acid synthase, bacteria type: KHQ06_36770.
2) Acetoacetyl-[acp] <=> (3R)-3-Hydroxybutanoyl-[acyl-carrier protein]. (3R)-3-Hydroxybutanoyl-[acyl-carrier protein] + NADP+ <=> Acetoacetyl-[acp] + NADPH + H+ (R04533, EC 1.1.1.100, 2.3.1.-). Catalysed by 3-oxoacyl-[acyl-carrier protein] reductase: KHQ06_03570, KHQ06_04790, KHQ06_14590, fabG (KHQ06_17410), KHQ06_21775, KHQ06_20680; fatty acid synthase, bacteria type: KHQ06_36770.
3) (3R)-3-Hydroxybutanoyl-[acyl-carrier protein] <=> But-2-enoyl-[acyl-carrier protein]. (3R)-3-Hydroxybutanoyl-[acyl-carrier protein] <=> But-2-enoyl-[acyl-carrier protein] + H2O (R04428, EC 4.2.1.59, 2.3.1.-). Catalysed by 3-hydroxyacyl-[acyl-carrier-protein] dehydratase: KHQ06_14575, KHQ06_14585; fatty acid synthase, bacteria type: KHQ06_36770.
4) But-2-enoyl-[acyl-carrier protein] <=> Butyryl-[acp]. Butyryl-[acp] + NAD+ <=> But-2-enoyl-[acyl-carrier protein] + NADH + H+ (R04429, EC 2.3.1.-). Catalysed by fatty acid synthase, bacteria type: KHQ06_36770.
5) Butyryl-[acp] + Malonyl-[acyl-carrier protein] => 3-Oxohexanoyl-[acp]. Butyryl-[acp] + Malonyl-[acyl-carrier protein] <=> 3-Oxohexanoyl-[acp] + CO2 + Acyl-carrier protein (R04952, EC 2.3.1.179, 2.3.1.-). Catalysed by 3-oxoacyl-[acyl-carrier-protein] synthase II: KHQ06_14565, KHQ06_14570, KHQ06_18585, KHQ06_14580; fatty acid synthase, bacteria type: KHQ06_36770.
6) 3-Oxohexanoyl-[acp] <=> (3R)-3-Hydroxyhexanoyl-[acyl-carrier protein]. (3R)-3-Hydroxyhexanoyl-[acyl-carrier protein] + NADP+ <=> 3-Oxohexanoyl-[acp] + NADPH + H+ (R04953, EC 1.1.1.100, 2.3.1.-). Catalysed by 3-oxoacyl-[acyl-carrier protein] reductase: KHQ06_03570, KHQ06_04790, KHQ06_14590, fabG, KHQ06_21775, KHQ06_20680; fatty acid synthase, bacteria type: KHQ06_36770.
7) (3R)-3-Hydroxyhexanoyl-[acyl-carrier protein] <=> trans-Hex-2-enoyl-[acp]. (3R)-3-Hydroxyhexanoyl-[acyl-carrier protein] <=> trans-Hex-2-enoyl-[acp] + H2O (R04954, EC 4.2.1.59, 2.3.1.-). Catalysed by 3-hydroxyacyl-[acyl-carrier-protein] dehydratase: KHQ06_14575, KHQ06_14585; fatty acid synthase, bacteria type: KHQ06_36770.
8) trans-Hex-2-enoyl-[acp] <=> Hexanoyl-[acp]. Hexanoyl-[acp] + NAD+ <=> trans-Hex-2-enoyl-[acp] + NADH + H+ (R04955, EC 2.3.1.-). Catalysed by fatty acid synthase, bacteria type: KHQ06_36770.
9) Hexanoyl-[acp] + Malonyl-[acyl-carrier protein] => 3-Oxooctanoyl-[acp]. Hexanoyl-[acp] + Malonyl-[acyl-carrier protein] <=> 3-Oxooctanoyl-[acp] + CO2 + Acyl-carrier protein (R04957, EC 2.3.1.179, 2.3.1.-). Catalysed by 3-oxoacyl-[acyl-carrier-protein] synthase II: KHQ06_14565, KHQ06_14570, KHQ06_18585, KHQ06_14580; fatty acid synthase, bacteria type: KHQ06_36770.
10) 3-Oxooctanoyl-[acp] <=> (3R)-3-Hydroxyoctanoyl-[acyl-carrier protein]. (3R)-3-Hydroxyoctanoyl-[acyl-carrier protein] + NADP+ <=> 3-Oxooctanoyl-[acp] + NADPH + H+ (R04536, EC 1.1.1.100, 2.3.1.-). Catalysed by 3-oxoacyl-[acyl-carrier protein] reductase: KHQ06_03570, KHQ06_04790, KHQ06_14590, fabG, KHQ06_21775, KHQ06_20680; fatty acid synthase, bacteria type: KHQ06_36770.
11) (3R)-3-Hydroxyoctanoyl-[acyl-carrier protein] <=> trans-Oct-2-enoyl-[acp]. (3R)-3-Hydroxyoctanoyl-[acyl-carrier protein] <=> trans-Oct-2-enoyl-[acp] + H2O (R04537, EC 4.2.1.59, 2.3.1.-). Catalysed by 3-hydroxyacyl-[acyl-carrier-protein] dehydratase: KHQ06_14575, KHQ06_14585; fatty acid synthase, bacteria type: KHQ06_36770.
12) trans-Oct-2-enoyl-[acp] <=> Octanoyl-[acp]. Octanoyl-[acp] + NAD+ <=> trans-Oct-2-enoyl-[acp] + NADH + H+ (R04958, EC 2.3.1.-). Catalysed by fatty acid synthase, bacteria type: KHQ06_36770.
13) Octanoyl-[acp] + Malonyl-[acyl-carrier protein] => 3-Oxodecanoyl-[acp]. Octanoyl-[acp] + Malonyl-[acyl-carrier protein] <=> 3-Oxodecanoyl-[acp] + CO2 + Acyl-carrier protein (R04960, EC 2.3.1.179, 2.3.1.-). Catalysed by 3-oxoacyl-[acyl-carrier-protein] synthase II: KHQ06_14565, KHQ06_14570, KHQ06_18585, KHQ06_14580; fatty acid synthase, bacteria type: KHQ06_36770.
14) 3-Oxodecanoyl-[acp] <=> (3R)-3-Hydroxydecanoyl-[acyl-carrier protein]. (3R)-3-Hydroxydecanoyl-[acyl-carrier protein] + NADP+ <=> 3-Oxodecanoyl-[acp] + NADPH (R04534, EC 1.1.1.100, 2.3.1.-). Catalysed by 3-oxoacyl-[acyl-carrier protein] reductase: KHQ06_03570, KHQ06_04790, KHQ06_14590, fabG, KHQ06_21775, KHQ06_20680; fatty acid synthase, bacteria type: KHQ06_36770.
15) (3R)-3-Hydroxydecanoyl-[acyl-carrier protein] <=> trans-Dec-2-enoyl-[acp]. (3R)-3-Hydroxydecanoyl-[acyl-carrier protein] <=> trans-Dec-2-enoyl-[acp] + H2O (R04535, EC 4.2.1.59, 2.3.1.-). Catalysed by 3-hydroxyacyl-[acyl-carrier-protein] dehydratase: KHQ06_14575, KHQ06_14585; fatty acid synthase, bacteria type: KHQ06_36770.
16) trans-Dec-2-enoyl-[acp] <=> Decanoyl-[acp]. Decanoyl-[acp] + NAD+ <=> trans-Dec-2-enoyl-[acp] + NADH + H+ (R04961, EC 2.3.1.-). Catalysed by fatty acid synthase, bacteria type: KHQ06_36770.
17) Decanoyl-[acp] + Malonyl-[acyl-carrier protein] => 3-Oxododecanoyl-[acp]. Decanoyl-[acp] + Malonyl-[acyl-carrier protein] <=> 3-Oxododecanoyl-[acp] + CO2 + Acyl-carrier protein (R04963, EC 2.3.1.179, 2.3.1.-). Catalysed by 3-oxoacyl-[acyl-carrier-protein] synthase II: KHQ06_14565, KHQ06_14570, KHQ06_18585, KHQ06_14580; fatty acid synthase, bacteria type: KHQ06_36770.
18) 3-Oxododecanoyl-[acp] <=> (3R)-3-Hydroxydodecanoyl-[acyl-carrier protein]. (3R)-3-Hydroxydodecanoyl-[acyl-carrier protein] + NADP+ <=> 3-Oxododecanoyl-[acp] + NADPH + H+ (R04964, EC 1.1.1.100, 2.3.1.-). Catalysed by 3-oxoacyl-[acyl-carrier protein] reductase: KHQ06_03570, KHQ06_04790, KHQ06_14590, fabG, KHQ06_21775, KHQ06_20680; fatty acid synthase, bacteria type: KHQ06_36770.
19) (3R)-3-Hydroxydodecanoyl-[acyl-carrier protein] <=> trans-Dodec-2-enoyl-[acp]. (3R)-3-Hydroxydodecanoyl-[acyl-carrier protein] <=> trans-Dodec-2-enoyl-[acp] + H2O (R04965, EC 4.2.1.59, 2.3.1.-). Catalysed by 3-hydroxyacyl-[acyl-carrier-protein] dehydratase: KHQ06_14575, KHQ06_14585; fatty acid synthase, bacteria type: KHQ06_36770.
20) trans-Dodec-2-enoyl-[acp] <=> Dodecanoyl-[acyl-carrier protein]. Dodecanoyl-[acyl-carrier protein] + NAD+ <=> trans-Dodec-2-enoyl-[acp] + NADH + H+ (R04724, EC 2.3.1.-). Catalysed by fatty acid synthase, bacteria type: KHQ06_36770.
21) Dodecanoyl-[acyl-carrier protein] + Malonyl-[acyl-carrier protein] => 3-Oxotetradecanoyl-[acp]. Dodecanoyl-[acyl-carrier protein] + Malonyl-[acyl-carrier protein] <=> 3-Oxotetradecanoyl-[acp] + CO2 + Acyl-carrier protein (R04726, EC 2.3.1.179, 2.3.1.-). Catalysed by 3-oxoacyl-[acyl-carrier-protein] synthase II: KHQ06_14565, KHQ06_14570, KHQ06_18585, KHQ06_14580; fatty acid synthase, bacteria type: KHQ06_36770.
22) 3-Oxotetradecanoyl-[acp] <=> (3R)-3-Hydroxytetradecanoyl-[acyl-carrier protein]. (3R)-3-Hydroxytetradecanoyl-[acyl-carrier protein] + NADP+ <=> 3-Oxotetradecanoyl-[acp] + NADPH + H+ (R04566, EC 1.1.1.100, 2.3.1.-). Catalysed by 3-oxoacyl-[acyl-carrier protein] reductase: KHQ06_03570, KHQ06_04790, KHQ06_14590, fabG, KHQ06_21775, KHQ06_20680; fatty acid synthase, bacteria type: KHQ06_36770.
23) (3R)-3-Hydroxytetradecanoyl-[acyl-carrier protein] <=> trans-Tetradec-2-enoyl-[acp]. (3R)-3-Hydroxytetradecanoyl-[acyl-carrier protein] <=> trans-Tetradec-2-enoyl-[acp] + H2O (R04568, EC 4.2.1.59, 2.3.1.-). Catalysed by 3-hydroxyacyl-[acyl-carrier-protein] dehydratase: KHQ06_14575, KHQ06_14585; fatty acid synthase, bacteria type: KHQ06_36770.
24) trans-Tetradec-2-enoyl-[acp] <=> Tetradecanoyl-[acp]. Tetradecanoyl-[acp] + NAD+ <=> trans-Tetradec-2-enoyl-[acp] + NADH + H+ (R04966, EC 2.3.1.-). Catalysed by fatty acid synthase, bacteria type: KHQ06_36770.
25) Tetradecanoyl-[acp] + Malonyl-[acyl-carrier protein] => 3-Oxohexadecanoyl-[acp]. Tetradecanoyl-[acp] + Malonyl-[acyl-carrier protein] <=> 3-Oxohexadecanoyl-[acp] + CO2 + Acyl-carrier protein (R04968, EC 2.3.1.179, 2.3.1.-). Catalysed by 3-oxoacyl-[acyl-carrier-protein] synthase II: KHQ06_14565, KHQ06_14570, KHQ06_18585, KHQ06_14580; fatty acid synthase, bacteria type: KHQ06_36770.
26) 3-Oxohexadecanoyl-[acp] <=> (3R)-3-Hydroxypalmitoyl-[acyl-carrier protein]. (3R)-3-Hydroxypalmitoyl-[acyl-carrier protein] + NADP+ <=> 3-Oxohexadecanoyl-[acp] + NADPH + H+ (R04543, EC 1.1.1.100, 2.3.1.-). Catalysed by 3-oxoacyl-[acyl-carrier protein] reductase: KHQ06_03570, KHQ06_04790, KHQ06_14590, fabG, KHQ06_21775, KHQ06_20680; fatty acid synthase, bacteria type: KHQ06_36770.
27) (3R)-3-Hydroxypalmitoyl-[acyl-carrier protein] <=> trans-Hexadec-2-enoyl-[acp]. (3R)-3-Hydroxypalmitoyl-[acyl-carrier protein] <=> trans-Hexadec-2-enoyl-[acp] + H2O (R04544, EC 4.2.1.59, 2.3.1.-). Catalysed by 3-hydroxyacyl-[acyl-carrier-protein] dehydratase: KHQ06_14575, KHQ06_14585; fatty acid synthase, bacteria type: KHQ06_36770.
28) trans-Hexadec-2-enoyl-[acp] <=> Hexadecanoyl-[acp]. Hexadecanoyl-[acp] + NAD+ <=> trans-Hexadec-2-enoyl-[acp] + NADH + H+ (R04969, EC 2.3.1.-). Catalysed by fatty acid synthase, bacteria type: KHQ06_36770.

Fatty acid biosynthesis, initiation (module M00082, complete in this genome)
1) Acetyl-CoA <=> Malonyl-CoA. ATP + Acetyl-CoA + HCO3- <=> ADP + Orthophosphate + Malonyl-CoA (R00742, EC 6.4.1.2). Catalysed by acetyl-CoA carboxylase, biotin carboxylase subunit: KHQ06_27380; acetyl-CoA carboxylase biotin carboxyl carrier protein: KHQ06_27385; acetyl-CoA/propionyl-CoA/long-chain acyl-CoA carboxylase, biotin carboxylase, biotin carboxyl carrier protein: KHQ06_00560, KHQ06_30060; acetyl-CoA/propionyl-CoA carboxylase carboxyl transferase subunit: KHQ06_15835.
2) Malonyl-CoA => Malonyl-[acyl-carrier protein]. Malonyl-CoA + Acyl-carrier protein <=> CoA + Malonyl-[acyl-carrier protein] (R01626, EC 2.3.1.39, 2.3.1.-). Catalysed by [acyl-carrier-protein] S-malonyltransferase: KHQ06_14605, KHQ06_15850, KHQ06_16610, KHQ06_30070; fatty acid synthase, bacteria type: KHQ06_36770.
3) From the substrate of step 1: Acetyl-CoA => Acetyl-[acyl-carrier protein]. Acetyl-CoA + Acyl-carrier protein <=> CoA + Acetyl-[acyl-carrier protein] (R01624, EC 2.3.1.-). Catalysed by fatty acid synthase, bacteria type: KHQ06_36770.
4) Acetyl-[acyl-carrier protein] + Malonyl-[acyl-carrier protein] => Acetoacetyl-[acp]. Reaction R04355 (KHQ06_14565, KHQ06_14570, KHQ06_18585, KHQ06_14580, KHQ06_36770), as in step 1 of module M00083.
  Alternative to steps 3-4: Acetyl-CoA + Malonyl-[acyl-carrier protein] => Acetoacetyl-[acp]. Acetyl-CoA + Malonyl-[acyl-carrier protein] <=> Acetoacetyl-[acp] + CoA + CO2 (R10707, EC 2.3.1.180). Catalysed by 3-oxoacyl-[acyl-carrier-protein] synthase III: KHQ06_05045, KHQ06_08980, KHQ06_08985, KHQ06_10850, KHQ06_14560, KHQ06_28970, KHQ06_28975, KHQ06_37445.

Further reactions
  Hexadecanoic acid => Palmitoyl-CoA. ATP + Hexadecanoic acid + CoA <=> AMP + Palmitoyl-CoA + Diphosphate (R01280, EC 6.2.1.3). Catalysed by long-chain-fatty-acid---CoA ligase: KHQ06_12470, KHQ06_16015.
  Acyl-[acyl-carrier protein] + Malonyl-[acyl-carrier protein] => 3-Oxoacyl-[acyl-carrier protein]. Acyl-[acyl-carrier protein] + Malonyl-[acyl-carrier protein] <=> 3-Oxoacyl-[acyl-carrier protein] + CO2 + Acyl-carrier protein (R02768, EC 2.3.1.179). Catalysed by 3-oxoacyl-[acyl-carrier-protein] synthase II: KHQ06_14565, KHQ06_14570, KHQ06_18585, KHQ06_14580.
  3-Oxoacyl-[acyl-carrier protein] <=> (3R)-3-Hydroxyacyl-[acyl-carrier protein]. (3R)-3-Hydroxyacyl-[acyl-carrier protein] + NADP+ <=> 3-Oxoacyl-[acyl-carrier protein] + NADPH + H+ (R02767, EC 1.1.1.100). Catalysed by 3-oxoacyl-[acyl-carrier protein] reductase: KHQ06_03570, KHQ06_04790, KHQ06_14590, fabG, KHQ06_21775, KHQ06_20680.
  (3R)-3-Hydroxyacyl-[acyl-carrier protein] <=> trans-2,3-Dehydroacyl-[acyl-carrier protein]. (3R)-3-Hydroxyacyl-[acyl-carrier protein] <=> trans-2,3-Dehydroacyl-[acyl-carrier protein] + H2O (R10208, EC 4.2.1.59). Catalysed by 3-hydroxyacyl-[acyl-carrier-protein] dehydratase: KHQ06_14575, KHQ06_14585.
  Hexadecanoyl-[acp] + Malonyl-[acyl-carrier protein] => 3-Oxostearoyl-[acp]. Hexadecanoyl-[acp] + Malonyl-[acyl-carrier protein] <=> 3-Oxostearoyl-[acp] + Acyl-carrier protein + CO2 (R07762, EC 2.3.1.179, 2.3.1.-). Catalysed by 3-oxoacyl-[acyl-carrier-protein] synthase II: KHQ06_14565, KHQ06_14570, KHQ06_18585, KHQ06_14580; fatty acid synthase, bacteria type: KHQ06_36770.
  3-Oxostearoyl-[acp] <=> (3R)-3-Hydroxyoctadecanoyl-[acyl-carrier protein]. 3-Oxostearoyl-[acp] + NADPH + H+ <=> (3R)-3-Hydroxyoctadecanoyl-[acyl-carrier protein] + NADP+ (R07763, EC 1.1.1.100, 2.3.1.-). Catalysed by 3-oxoacyl-[acyl-carrier protein] reductase: KHQ06_03570, KHQ06_04790, KHQ06_14590, fabG, KHQ06_21775, KHQ06_20680; fatty acid synthase, bacteria type: KHQ06_36770.
  (3R)-3-Hydroxyoctadecanoyl-[acyl-carrier protein] <=> (2E)-Octadecenoyl-[acp]. (3R)-3-Hydroxyoctadecanoyl-[acyl-carrier protein] <=> (2E)-Octadecenoyl-[acp] + H2O (R07764, EC 2.3.1.-). Catalysed by 3-hydroxyacyl-[acyl-carrier-protein] dehydratase: KHQ06_14575, KHQ06_14585; fatty acid synthase, bacteria type: KHQ06_36770.
  (2E)-Octadecenoyl-[acp] <=> Octadecanoyl-[acyl-carrier protein]. (2E)-Octadecenoyl-[acp] + NADH + H+ <=> Octadecanoyl-[acyl-carrier protein] + NAD+ (R07765, EC 2.3.1.-). Catalysed by fatty acid synthase, bacteria type: KHQ06_36770.
  Octadecanoyl-[acyl-carrier protein] => Oleoyl-[acyl-carrier protein]. Octadecanoyl-[acyl-carrier protein] + 2 Reduced ferredoxin + Oxygen + 2 H+ <=> Oleoyl-[acyl-carrier protein] + 2 Oxidized ferredoxin + 2 H2O (R03370, EC 1.14.19.2). Catalysed by acyl-[acyl-carrier protein] desaturase: KHQ06_00530, KHQ06_02980, KHQ06_11795, KHQ06_24100, KHQ06_27005, KHQ06_27555, KHQ06_30360, KHQ06_31135, KHQ06_37620.
  Hexadecanoyl-[acp] => Hexadecenoyl-[acyl-carrier protein]. Hexadecanoyl-[acp] + 2 Reduced ferredoxin + Oxygen + 2 H+ <=> Hexadecenoyl-[acyl-carrier protein] + 2 Oxidized ferredoxin + 2 H2O (R08161, EC 1.14.19.2). Catalysed by acyl-[acyl-carrier protein] desaturase: KHQ06_00530, KHQ06_02980, KHQ06_11795, KHQ06_24100, KHQ06_27005, KHQ06_27555, KHQ06_30360, KHQ06_31135, KHQ06_37620.
  Hexadecanoyl-[acp] => Palmitoyl-CoA. Hexadecanoyl-[acp] + CoA <=> Palmitoyl-CoA + Acyl-carrier protein (R10700, EC 2.3.1.-). Catalysed by fatty acid synthase, bacteria type: KHQ06_36770.
  Long-chain fatty acid => Long-chain acyl-CoA. ATP + Long-chain fatty acid + CoA <=> AMP + Diphosphate + Long-chain acyl-CoA (R00390, EC 6.2.1.3). Catalysed by long-chain-fatty-acid---CoA ligase: KHQ06_12470, KHQ06_16015.
  Malonyl-CoA + Acetyl-CoA => Long-chain acyl-CoA. Acetyl-CoA + n Malonyl-CoA + n NADPH + n NADH + 2n H+ <=> Long-chain acyl-CoA + n CoA + n CO2 + n NADP+ + n NAD+ + n H2O (R12328, EC 2.3.1.-). Catalysed by fatty acid synthase, bacteria type: KHQ06_36770.

Other genes on the map
  KHQ06_15845: acyl carrier protein [K02078]
  KHQ06_23710: hypothetical protein [K02078]
  KHQ06_35720: acyl carrier protein [K02078]

Modules complete in this genome
  beta-Oxidation, acyl-CoA synthesis (M00086)
  Fatty acid biosynthesis, initiation (M00082)
  Fatty acid biosynthesis, elongation (M00083)
